# Protein homeostasis > ubiquitin-proteasome system > ubiquitin-fold protein conjugation > HUB conjugation

Organism: Gossypium hirsutum
Source: MapMan bin assignment (PLAZA 5.0)

Protein homeostasis > ubiquitin-proteasome system > ubiquitin-fold protein conjugation > HUB conjugation > ubiquitin-fold protein (HUB) (6):
- Gohir.A10G205366
- Gohir.D06G175100
- Gohir.D06G175000
- Gohir.D08G216100
- Gohir.A06G167700
- Gohir.A08G198700

Identifier: 19.2.2.4
Parent bin: Protein homeostasis > ubiquitin-proteasome system > ubiquitin-fold protein conjugation
Child terms with annotated genes: Protein homeostasis > ubiquitin-proteasome system > ubiquitin-fold protein conjugation > HUB conjugation > ubiquitin-fold protein (HUB) (6)
